CTP biosynthesis via salvage pathway in Amedibacterium intestinale

Class: Pyrimidine metabolism. Proteins placed by automatic annotation (unreviewed entries).

Sub-pathway: CTP from cytidine
Step 1 of 3: uridine/cytidine kinase (EC 2.7.1.48). Genes: udk (Aargi30884_03790, A0A6N4TE91)
  cytidine + ATP = CMP + ADP + H(+) [RHEA:24674]
  uridine + ATP = UMP + ADP + H(+) [RHEA:16825]
